Organism: Carassius auratus. Proteins placed by automatic annotation (unreviewed entries).

Member: tRNA 4-demethylwyosine synthase (AdoMet-dependent) (EC 4.1.3.44). Genes: tyw1 (A0A6P6QYS6)
  N(1)-methylguanosine(37) in tRNA(Phe) + pyruvate + S-adenosyl-L-methionine = 4-demethylwyosine(37) in tRNA(Phe) + 5'-deoxyadenosine + L-methionine + CO2 + H2O [RHEA:36347]
Member: tRNA(Phe) 7-[(3-amino-3-carboxypropyl)-4-demethylwyosine(37)-N(4)]-methyltransferase (EC 2.1.1.282). Genes: tyw3 (A0A6P6P3K7)
  4-demethyl-7-[(3S)-3-amino-3-carboxypropyl]wyosine(37) in tRNA(Phe) + S-adenosyl-L-methionine = 7-[(3S)-3-amino-3-carboxypropyl]wyosine(37) in tRNA(Phe) + S-adenosyl-L-homocysteine + H(+) [RHEA:36635]
Member: tRNA(Phe) [7-(3-amino-3-carboxypropyl)wyosine(37)-O]-methyltransferase (EC 2.1.1.290); tRNA(Phe) {7-[3-amino-3-(methoxycarbonyl)propyl]wyosine(37)-N}-methoxycarbonyltransferase (EC 2.3.1.231). Genes: lcmt2 (A0A6P6Q2E7)
  7-[(3S)-3-amino-3-carboxypropyl]wyosine(37) in tRNA(Phe) + S-adenosyl-L-methionine = 7-[(3S)-(3-amino-3-methoxycarbonyl)propyl]wyosine(37) in tRNA(Phe) + S-adenosyl-L-homocysteine [RHEA:36903]
  7-[(3S)-(3-amino-3-methoxycarbonyl)propyl]wyosine(37) in tRNA(Phe) + S-adenosyl-L-methionine + CO2 = wybutosine(37) in tRNA(Phe) + S-adenosyl-L-homocysteine + 2 H(+) [RHEA:37119]
Member: tRNA(Phe) {7-[3-amino-3-(methoxycarbonyl)propyl]wyosine(37)-N}-methoxycarbonyltransferase (EC 2.3.1.231); tRNA(Phe) [7-(3-amino-3-carboxypropyl)wyosine(37)-O]-methyltransferase (EC 2.1.1.290). Genes: lcmt2 (A0A6P6Q2R7)
  7-[(3S)-(3-amino-3-methoxycarbonyl)propyl]wyosine(37) in tRNA(Phe) + S-adenosyl-L-methionine + CO2 = wybutosine(37) in tRNA(Phe) + S-adenosyl-L-homocysteine + 2 H(+) [RHEA:37119]
  7-[(3S)-3-amino-3-carboxypropyl]wyosine(37) in tRNA(Phe) + S-adenosyl-L-methionine = 7-[(3S)-(3-amino-3-methoxycarbonyl)propyl]wyosine(37) in tRNA(Phe) + S-adenosyl-L-homocysteine [RHEA:36903]

Pathway: wybutosine-tRNA(Phe) biosynthesis (trna modification) in Carassius auratus.
